Pathway: Starch and sucrose metabolism - Candidatus Sulfurimonas baltica
KEGG pathway sbal00500
Organism: Candidatus Sulfurimonas baltica (Prokaryotes > Bacteria > Campylobacterota > Sulfurimonas)
The steps and any description are KEGG's general ones. This genome's genes are matched to them by orthology.
Class: Metabolism > Carbohydrate metabolism

[Glycogen biosynthesis, glucose-1P => glycogen/starch (module M00854, partly present)]
1) D-Glucose 1-phosphate => UDP-glucose. UTP + D-Glucose 1-phosphate <=> Diphosphate + UDP-glucose (R00289, EC 2.7.7.9). Catalysed by UTP--glucose-1-phosphate uridylyltransferase: galU (HUE88_02960).
2) UDP-glucose => Amylose. Reaction R00292. No gene is listed for this step.
3) From the substrate of step 1: D-Glucose 1-phosphate => ADP-glucose. Reaction R00948. No gene is listed for this step.
4) ADP-glucose => Amylose. ADP-glucose + Amylose <=> ADP + Amylose (R02421, EC 2.4.1.21). Catalysed by starch synthase: glgA (HUE88_11930), HUE88_11940.
5) Amylose <=> Starch (R02110, EC 2.4.1.18). Catalysed by 1,4-alpha-glucan branching enzyme: glgB (HUE88_11925).

[Glycogen degradation, glycogen => glucose-6P (module M00855, partly present)]
1) Starch => D-Glucose 1-phosphate. Starch + Orthophosphate <=> Amylose + D-Glucose 1-phosphate (R02111, EC 2.4.1.1). Catalysed by glycogen phosphorylase: glgP (HUE88_11975); 4-alpha-glucanotransferase: HUE88_11950.
2) D-Glucose 1-phosphate <=> D-Glucose 6-phosphate (R08639, EC 5.4.2.2). Catalysed by phosphoglucomutase: HUE88_01580; phosphomannomutase / phosphoglucomutase: HUE88_09445.

[Further reactions]
* D-Glucose 6-phosphate <=> D-Fructose 6-phosphate (R00771, EC 5.3.1.9). Catalysed by glucose-6-phosphate isomerase: HUE88_02970, HUE88_11980.
* Maltose => D-Glucose + Amylose. Amylose + n D-Glucose <=> n Maltose (R05196, EC 2.4.1.25). Catalysed by 4-alpha-glucanotransferase: HUE88_11950.
